Organism: Mycobacterium rhizamassiliense. Proteins placed by automatic annotation (unreviewed entries).

Sub-pathway: 5-aminolevulinate from L-glutamyl-tRNA(Glu)
Step 1 of 2: glutamyl-tRNA reductase (EC 1.2.1.70). Genes: MRAB57_826 (A0A2U3NNM0)
  (S)-4-amino-5-oxopentanoate + tRNA(Glu) + NADP(+) = L-glutamyl-tRNA(Glu) + NADPH + H(+) [RHEA:12344]
Step 2 of 2: glutamate-1-semialdehyde 2,1-aminomutase (EC 5.4.3.8). Genes: MRAB57_810 (A0A2U3NN98)
  (S)-4-amino-5-oxopentanoate = 5-aminolevulinate [RHEA:14265]

Sub-pathway: coproporphyrinogen-III from 5-aminolevulinate
Step 1 of 4: porphobilinogen synthase (EC 4.2.1.24). Genes: MRAB57_823 (A0A2U3NNC5)
  2 5-aminolevulinate = porphobilinogen + 2 H2O + H(+) [RHEA:24064]
Step 4 of 4: uroporphyrinogen decarboxylase (EC 4.1.1.37). Genes: hemE (MRAB57_5229, A0A2U3P0U0)
  uroporphyrinogen III + 4 H(+) = coproporphyrinogen III + 4 CO2 [RHEA:19865]

Pathway: protoporphyrin-IX biosynthesis (porphyrin-containing compound metabolism) in Mycobacterium rhizamassiliense.
